MapMan bin: Solute transport > carrier-mediated transport > MFS superfamily
Species: Anthoceros agrestis
Database: MapMan bin assignment (PLAZA 5.0)
Identifier: 24.2.2
Parent bin: Solute transport > carrier-mediated transport
Child terms with annotated genes: Solute transport > carrier-mediated transport > MFS superfamily > SP family (14); Solute transport > carrier-mediated transport > MFS superfamily > nitrate transporter (NRT2) (1); Solute transport > carrier-mediated transport > MFS superfamily > N-acetylglucosamine transporter (NGT) (1); Solute transport > carrier-mediated transport > MFS superfamily > organic anion transporter (OATP) (1); Solute transport > carrier-mediated transport > MFS superfamily > iron-regulated metal cation transporter (FPN) (2); Solute transport > carrier-mediated transport > MFS superfamily > ATP:ADP antiporter (NTT) (1); Solute transport > carrier-mediated transport > MFS superfamily > molybdate anion transporter (MOT2) (3); Solute transport > carrier-mediated transport > MFS superfamily > anion transporter (Fabaceae-N70) (10); Solute transport > carrier-mediated transport > MFS superfamily > solute transporter (UNE2) (6); Solute transport > carrier-mediated transport > MFS superfamily > DHA-1 family (7); Solute transport > carrier-mediated transport > MFS superfamily > OCT family (3); Solute transport > carrier-mediated transport > MFS superfamily > sugar transporter (SUT/SUC) (2); Solute transport > carrier-mediated transport > MFS superfamily > small solute transporter (BT1) (3); Solute transport > carrier-mediated transport > MFS superfamily > phosphate transporter (PHT1) (3); Solute transport > carrier-mediated transport > MFS superfamily > phosphate transporter (PHT4) (2); Solute transport > carrier-mediated transport > MFS superfamily > organic phosphate/glycerol-3-phosphate permease (G3P) (1); Solute transport > carrier-mediated transport > MFS superfamily > anion transporter (NRT1/PTR) (42)

Solute transport > carrier-mediated transport > MFS superfamily > SP family (14):
AagrBONN_evm.TU.Sc2ySwM_228.1370, AagrBONN_evm.TU.Sc2ySwM_228.1503, AagrBONN_evm.TU.Sc2ySwM_228.2590, AagrBONN_evm.TU.Sc2ySwM_228.2848, AagrBONN_evm.TU.Sc2ySwM_228.2876, AagrBONN_evm.TU.Sc2ySwM_228.576, AagrBONN_evm.TU.Sc2ySwM_344.1252, AagrBONN_evm.TU.Sc2ySwM_344.1958, AagrBONN_evm.TU.Sc2ySwM_344.2369, AagrBONN_evm.TU.Sc2ySwM_344.4622, AagrBONN_evm.TU.Sc2ySwM_344.4782, AagrBONN_evm.TU.Sc2ySwM_362.2436, AagrBONN_evm.TU.Sc2ySwM_362.350, AagrBONN_evm.TU.Sc2ySwM_368.2297

Solute transport > carrier-mediated transport > MFS superfamily > nitrate transporter (NRT2) (1):
- AagrBONN_evm.TU.Sc2ySwM_117.433

Solute transport > carrier-mediated transport > MFS superfamily > N-acetylglucosamine transporter (NGT) (1):
AagrBONN_evm.TU.Sc2ySwM_344.1928

Solute transport > carrier-mediated transport > MFS superfamily > organic anion transporter (OATP) (1):
AagrBONN_evm.TU.Sc2ySwM_228.2431

Solute transport > carrier-mediated transport > MFS superfamily > iron-regulated metal cation transporter (FPN) (2):
- AagrBONN_evm.TU.Sc2ySwM_344.1348
- AagrBONN_evm.TU.Sc2ySwM_368.2655

Solute transport > carrier-mediated transport > MFS superfamily > ATP:ADP antiporter (NTT) (1):
- AagrBONN_evm.TU.Sc2ySwM_228.2605

Solute transport > carrier-mediated transport > MFS superfamily > molybdate anion transporter (MOT2) (3):
AagrBONN_evm.TU.Sc2ySwM_344.2080 AagrBONN_evm.TU.Sc2ySwM_368.2385 AagrBONN_evm.TU.Sc2ySwM_369.574

Solute transport > carrier-mediated transport > MFS superfamily > anion transporter (Fabaceae-N70) (10):
- AagrBONN_evm.TU.Sc2ySwM_117.3788
- AagrBONN_evm.TU.Sc2ySwM_228.2337
- AagrBONN_evm.TU.Sc2ySwM_228.2341
- AagrBONN_evm.TU.Sc2ySwM_228.535
- AagrBONN_evm.TU.Sc2ySwM_228.541
- AagrBONN_evm.TU.Sc2ySwM_228.544
- AagrBONN_evm.TU.Sc2ySwM_228.5501
- AagrBONN_evm.TU.Sc2ySwM_344.14
- AagrBONN_evm.TU.Sc2ySwM_362.740
- AagrBONN_evm.TU.Sc2ySwM_362.986

Solute transport > carrier-mediated transport > MFS superfamily > solute transporter (UNE2) (6):
AagrBONN_evm.TU.Sc2ySwM_117.15, AagrBONN_evm.TU.Sc2ySwM_117.1572, AagrBONN_evm.TU.Sc2ySwM_117.1573, AagrBONN_evm.TU.Sc2ySwM_117.1578, AagrBONN_evm.TU.Sc2ySwM_228.1259, AagrBONN_evm.TU.Sc2ySwM_344.2723

Solute transport > carrier-mediated transport > MFS superfamily > DHA-1 family (7):
AagrBONN_evm.TU.Sc2ySwM_344.4390, AagrBONN_evm.TU.Sc2ySwM_228.393, AagrBONN_evm.TU.Sc2ySwM_368.3427, AagrBONN_evm.TU.Sc2ySwM_228.5798, AagrBONN_evm.TU.Sc2ySwM_228.1029, AagrBONN_evm.TU.Sc2ySwM_228.5802, AagrBONN_evm.TU.Sc2ySwM_362.162

Solute transport > carrier-mediated transport > MFS superfamily > OCT family (3):
AagrBONN_evm.TU.Sc2ySwM_228.2220 AagrBONN_evm.TU.Sc2ySwM_362.1463 AagrBONN_evm.TU.Sc2ySwM_117.2973

Solute transport > carrier-mediated transport > MFS superfamily > sugar transporter (SUT/SUC) (2):
AagrBONN_evm.TU.Sc2ySwM_117.1281, AagrBONN_evm.TU.Sc2ySwM_362.2807

Solute transport > carrier-mediated transport > MFS superfamily > small solute transporter (BT1) (3):
- AagrBONN_evm.TU.Sc2ySwM_344.3457
- AagrBONN_evm.TU.Sc2ySwM_362.2879
- AagrBONN_evm.TU.Sc2ySwM_368.482

Solute transport > carrier-mediated transport > MFS superfamily > phosphate transporter (PHT1) (3):
- AagrBONN_evm.TU.Sc2ySwM_344.3514
- AagrBONN_evm.TU.Sc2ySwM_344.1127
- AagrBONN_evm.TU.Sc2ySwM_228.4757

Solute transport > carrier-mediated transport > MFS superfamily > phosphate transporter (PHT4) (2):
AagrBONN_evm.TU.Sc2ySwM_228.4586, AagrBONN_evm.TU.Sc2ySwM_344.1031

Solute transport > carrier-mediated transport > MFS superfamily > organic phosphate/glycerol-3-phosphate permease (G3P) (1):
AagrBONN_evm.TU.Sc2ySwM_117.1564

Solute transport > carrier-mediated transport > MFS superfamily > anion transporter (NRT1/PTR) (42):
- AagrBONN_evm.TU.Sc2ySwM_369.219
- AagrBONN_evm.TU.Sc2ySwM_369.262
- AagrBONN_evm.TU.Sc2ySwM_344.4556
- AagrBONN_evm.TU.Sc2ySwM_228.1547
- AagrBONN_evm.TU.Sc2ySwM_362.1141
- AagrBONN_evm.TU.Sc2ySwM_362.2641
- AagrBONN_evm.TU.Sc2ySwM_344.4888
- AagrBONN_evm.TU.Sc2ySwM_117.3140
- AagrBONN_evm.TU.Sc2ySwM_362.2635
- AagrBONN_evm.TU.Sc2ySwM_369.273
- AagrBONN_evm.TU.Sc2ySwM_369.481
- AagrBONN_evm.TU.Sc2ySwM_362.364
- AagrBONN_evm.TU.Sc2ySwM_344.2718
- AagrBONN_evm.TU.Sc2ySwM_344.2720
- AagrBONN_evm.TU.Sc2ySwM_228.3591
- AagrBONN_evm.TU.Sc2ySwM_228.3986
- AagrBONN_evm.TU.Sc2ySwM_228.3984
- AagrBONN_evm.TU.Sc2ySwM_344.747
- AagrBONN_evm.TU.Sc2ySwM_344.4555
- AagrBONN_evm.TU.Sc2ySwM_362.1140
- AagrBONN_evm.TU.Sc2ySwM_344.969
- AagrBONN_evm.TU.Sc2ySwM_228.4275
- AagrBONN_evm.TU.Sc2ySwM_344.4557
- AagrBONN_evm.TU.Sc2ySwM_228.1546
- AagrBONN_evm.TU.Sc2ySwM_362.2640
- AagrBONN_evm.TU.Sc2ySwM_344.2712
- AagrBONN_evm.TU.Sc2ySwM_362.2528
- AagrBONN_evm.TU.Sc2ySwM_228.3943
- AagrBONN_evm.TU.Sc2ySwM_368.618
- AagrBONN_evm.TU.Sc2ySwM_362.946
- AagrBONN_evm.TU.Sc2ySwM_344.852
- AagrBONN_evm.TU.Sc2ySwM_228.3956
- AagrBONN_evm.TU.Sc2ySwM_362.2634
- AagrBONN_evm.TU.Sc2ySwM_228.3959
- AagrBONN_evm.TU.Sc2ySwM_362.1139
- AagrBONN_evm.TU.Sc2ySwM_344.2714
- AagrBONN_evm.TU.Sc2ySwM_368.1508
- AagrBONN_evm.TU.Sc2ySwM_228.3964
- AagrBONN_evm.TU.Sc2ySwM_344.1697
- AagrBONN_evm.TU.Sc2ySwM_228.3938
- AagrBONN_evm.TU.Sc2ySwM_362.2526
- AagrBONN_evm.TU.Sc2ySwM_344.818
